One subsystem of EMBL GEMs Thioalkalivibrio thiocyanodenitrificans ARhD 1, a genome-scale metabolic model of Thioalkalivibrio thiocyanodenitrificans ARhD 1: 7 reactions and 7 genes.
The model file names no subsystems; reactions are grouped by the subsystem or pathway that their identifiers have in BiGG, VMH, KEGG or MetaCyc, so a group may be only a fragment of its pathway.

1. Acetate kinase, EC 2.7.2.15
   Acetate + ATP <=> Acetyl phosphate + ADP  (cytosol)
   Genes: WP_018231969.1 or WP_018233097.1

2. Phosphotransacetylase, EC 2.3.1.8
   Acetyl-CoA + Phosphate <=> Acetyl phosphate + Coenzyme A  (cytosol)
   Genes: WP_026186271.1

3. Acetyl-CoA synthetase, EC 6.2.1.1
   Acetate + ATP + Coenzyme A => Acetyl-CoA + AMP + Diphosphate  (cytosol)
   Genes: WP_018234114.1

4. Aldose reductase (acetol)
   Acetol + H+ + Nicotinamide adenine dinucleotide phosphate - reduced => (S)-Propane-1,2-diol + Nicotinamide adenine dinucleotide phosphate  (cytosol)

5. Oxaloacetate decarboxylase, EC 4.1.1.3
   H+ + Oxaloacetate => CO2 + Pyruvate  (cytosol)
   Genes: WP_018231789.1

6. Alcohol dehydrogenase  reverse rxn  acetaldehyde   ethanol, EC 1.1.1.71
   Acetaldehyde + H+ + Nicotinamide adenine dinucleotide - reduced => Ethanol + Nicotinamide adenine dinucleotide  (cytosol)
   Genes: WP_018231854.1

7. Alcohol dehydrogenase (ethanol), EC 1.1.1.71
   Ethanol + Nicotinamide adenine dinucleotide <=> Acetaldehyde + H+ + Nicotinamide adenine dinucleotide - reduced  (cytosol)
   Genes: WP_018231854.1 or WP_018232896.1

Genes: WP_018231969.1, WP_018233097.1, WP_018234114.1, WP_018231854.1, WP_018232896.1, WP_018231789.1, WP_026186271.1

Subsystem: Pyruvate metabolism